Organism: Mycobacterium vicinigordonae. Proteins placed by automatic annotation (unreviewed entries).

Sub-pathway: sulfite from sulfate
Step 1 of 3: sulfate adenylyltransferase (EC 2.7.7.4). Genes: cysD (H0P51_20780, A0A7D6E671)
  sulfate + ATP + H(+) = adenosine 5'-phosphosulfate + diphosphate [RHEA:18133]
Step 1 of 3: sulfate adenylyltransferase (EC 2.7.7.4); adenylyl-sulfate kinase (EC 2.7.1.25). Genes: cysC (H0P51_20775, A0A7D6DW35), cysC (H0P51_21555, A0A7D6I789)
  sulfate + ATP + H(+) = adenosine 5'-phosphosulfate + diphosphate [RHEA:18133]
  adenosine 5'-phosphosulfate + ATP = 3'-phosphoadenylyl sulfate + ADP + H(+) [RHEA:24152]

Pathway: hydrogen sulfide biosynthesis (sulfur metabolism) in Mycobacterium vicinigordonae.
